Pathway: Propanoate metabolism - Levilactobacillus suantsaii
KEGG pathway lsua00640
Organism: Levilactobacillus suantsaii (Prokaryotes > Bacteria > Bacilli > Levilactobacillus)
Projected from a reference pathway through KEGG orthologs, so not all of it need apply to this organism.
Only part of this genome's gene assignments is listed here.
Class: Metabolism > Carbohydrate metabolism

Reactions:
Propanoyl phosphate <=> Propanoyl-CoA. Propanoyl-CoA + Orthophosphate <=> Propanoyl phosphate + CoA (R00921, EC 2.3.1.8). Catalysed by phosphate acetyltransferase: pta (H3M12_06560).
Enzyme N6-(dihydrolipoyl)lysine => Enzyme N6-(lipoyl)lysine. Enzyme N6-(dihydrolipoyl)lysine + NAD+ <=> Enzyme N6-(lipoyl)lysine + NADH + H+ (R07618, EC 1.8.1.4). Catalysed by dihydrolipoyl dehydrogenase: lpdA (H3M12_08265).
Propanoate <=> Propanoyl phosphate. ATP + Propanoate <=> ADP + Propanoyl phosphate (R01353, EC 2.7.2.1). Catalysed by acetate kinase: H3M12_02180, H3M12_10565.
2-Hydroxybutanoic acid <=> 2-Oxobutanoate. 2-Hydroxybutanoic acid + NAD+ <=> 2-Oxobutanoate + NADH + H+ (R01000, EC 1.1.1.27). Catalysed by L-lactate dehydrogenase: H3M12_03095, H3M12_05760, H3M12_08270.
Hydroxyacetone => Propane-1,2-diol. Propane-1,2-diol + NAD+ <=> Hydroxyacetone + NADH + H+ (R10717, EC 1.1.1.6). Catalysed by glycerol dehydrogenase: H3M12_01680, H3M12_07385.
(S)-Lactaldehyde <=> Methylglyoxal. (S)-Lactaldehyde + NADP+ <=> Methylglyoxal + NADPH + H+ (R02260, EC 1.1.1.283). Catalysed by methylglyoxal/glyoxal reductase: H3M12_01515.
(S)-Lactaldehyde <=> Methylglyoxal. (S)-Lactaldehyde + NAD+ <=> Methylglyoxal + NADH + H+ (R10715, EC 1.1.1.6). Catalysed by glycerol dehydrogenase: H3M12_01680, H3M12_07385.
Propanal => Propane-1-ol. Propane-1-ol + NAD+ <=> Propanal + NADH + H+ (R02377, EC 1.1.1.202). Catalysed by 1,3-propanediol dehydrogenase: H3M12_03390.
